# Carbohydrate metabolism > nucleotide sugar biosynthesis > GDP-D-mannose biosynthesis

Organism: Capsicum annuum
Source: MapMan bin assignment (PLAZA 5.0)

Carbohydrate metabolism > nucleotide sugar biosynthesis > GDP-D-mannose biosynthesis > GDP-D-mannose pyrophosphorylase (VTC1) (2):
- CAN.G554.10
- CAN.G115.4

Carbohydrate metabolism > nucleotide sugar biosynthesis > GDP-D-mannose biosynthesis > GDP-D-mannose pyrophosphorylase activator (KONJAC) (1):
CAN.G853.17

Carbohydrate metabolism > nucleotide sugar biosynthesis > GDP-D-mannose biosynthesis > GDP-D-mannose pyrophosphohydrolase (NUDT9) (2):
- CAN.G1289.2
- CAN.G1647.1

Identifier: 3.13.1
Parent bin: Carbohydrate metabolism > nucleotide sugar biosynthesis
Child terms with annotated genes: Carbohydrate metabolism > nucleotide sugar biosynthesis > GDP-D-mannose biosynthesis > GDP-D-mannose pyrophosphorylase (VTC1) (2); Carbohydrate metabolism > nucleotide sugar biosynthesis > GDP-D-mannose biosynthesis > GDP-D-mannose pyrophosphorylase activator (KONJAC) (1); Carbohydrate metabolism > nucleotide sugar biosynthesis > GDP-D-mannose biosynthesis > GDP-D-mannose pyrophosphohydrolase (NUDT9) (2)
